MapMan bin: Phytohormone action > auxin > perception and signal transduction > signal mediator (ARF7/ARF19)
Species: Oryza sativa Japonica Group
Database: MapMan bin assignment (MapMan store resource 541)
Identifier: 11.2.2.4
Parent bin: Phytohormone action > auxin > perception and signal transduction

Genes assigned to this bin (3):
- LOC4328265 (auxin response factor 5)
- LOC4346065 (auxin response factor 21-like)
- LOC9270361 (auxin response factor 16-like)
